IMP biosynthesis via de novo pathway in Aspergillus taichungensis

Class: Purine metabolism. Proteins placed by automatic annotation (unreviewed entries).

Sub-pathway: 5-amino-1-(5-phospho-D-ribosyl)imidazole from N(2)-formyl-N(1)-(5-phospho-D-ribosyl)glycinamide
Step 1 of 2: phosphoribosylformylglycinamidine synthase (EC 6.3.5.3). Genes: BDW42DRAFT_159625 (A0A2J5I7W5)
  N(2)-formyl-N(1)-(5-phospho-beta-D-ribosyl)glycinamide + L-glutamine + ATP + H2O = 2-formamido-N(1)-(5-O-phospho-beta-D-ribosyl)acetamidine + L-glutamate + ADP + phosphate + H(+) [RHEA:17129]
Step 2 of 2: phosphoribosylformylglycinamidine cyclo-ligase (EC 6.3.3.1); phosphoribosylamine--glycine ligase (EC 6.3.4.13). Genes: BDW42DRAFT_195337 (A0A2J5HQ15)
  2-formamido-N(1)-(5-O-phospho-beta-D-ribosyl)acetamidine + ATP = 5-amino-1-(5-phospho-beta-D-ribosyl)imidazole + ADP + phosphate + H(+) [RHEA:23032]
  5-phospho-beta-D-ribosylamine + glycine + ATP = N(1)-(5-phospho-beta-D-ribosyl)glycinamide + ADP + phosphate + H(+) [RHEA:17453]

Sub-pathway: 5-amino-1-(5-phospho-D-ribosyl)imidazole-4-carboxylate from 5-amino-1-(5-phospho-D-ribosyl)imidazole (carboxylase route)
Step 1 of 1: phosphoribosylaminoimidazole carboxylase (EC 4.1.1.21). Genes: BDW42DRAFT_178820 (A0A2J5HHD0)
  5-amino-1-(5-phospho-D-ribosyl)imidazole-4-carboxylate + H(+) = 5-amino-1-(5-phospho-beta-D-ribosyl)imidazole + CO2 [RHEA:10792]

Sub-pathway: 5-amino-1-(5-phospho-D-ribosyl)imidazole-4-carboxamide from 5-amino-1-(5-phospho-D-ribosyl)imidazole-4-carboxylate
Step 2 of 2: adenylosuccinate lyase (EC 4.3.2.2). Genes: BDW42DRAFT_183330 (A0A2J5I4K4)
  (2S)-2-[5-amino-1-(5-phospho-beta-D-ribosyl)imidazole-4-carboxamido]succinate = 5-amino-1-(5-phospho-beta-D-ribosyl)imidazole-4-carboxamide + fumarate [RHEA:23920]
  N(6)-(1,2-dicarboxyethyl)-AMP = fumarate + AMP [RHEA:16853]

Sub-pathway: IMP from 5-formamido-1-(5-phospho-D-ribosyl)imidazole-4-carboxamide
Step 1 of 1: IMP cyclohydrolase (EC 3.5.4.10); phosphoribosylaminoimidazolecarboxamide formyltransferase (EC 2.1.2.3). Genes: BDW42DRAFT_165672 (A0A2J5I075)
  IMP + H2O = 5-formamido-1-(5-phospho-D-ribosyl)imidazole-4-carboxamide [RHEA:18445]
  (6R)-10-formyltetrahydrofolate + 5-amino-1-(5-phospho-beta-D-ribosyl)imidazole-4-carboxamide = 5-formamido-1-(5-phospho-D-ribosyl)imidazole-4-carboxamide + (6S)-5,6,7,8-tetrahydrofolate [RHEA:22192]

Sub-pathway: N(1)-(5-phospho-D-ribosyl)glycinamide from 5-phospho-alpha-D-ribose 1-diphosphate
Step 1 of 2: amidophosphoribosyltransferase (EC 2.4.2.14). Genes: BDW42DRAFT_164700 (A0A2J5I179)
  5-phospho-beta-D-ribosylamine + L-glutamate + diphosphate = 5-phospho-alpha-D-ribose 1-diphosphate + L-glutamine + H2O [RHEA:14905]

Not placed at a step:
Other members. Genes: BDW42DRAFT_186669 (A0A2J5HQV2), BDW42DRAFT_184980 (A0A2J5HXZ6)
